Pathway: Cytoskeleton in muscle cells - Pelobacter propionicus
KEGG pathway ppd04820
Organism: Pelobacter propionicus (Prokaryotes > Bacteria > Thermodesulfobacteriota > Pelobacter)
Projected from a reference pathway through KEGG orthologs, so not all of it need apply to this organism.
Class: Cellular Processes > Cell motility

Genes
Ppro_1564: ATPase, P-type (transporting), HAD superfamily, subfamily IC [K01539; EC 7.2.2.13]
Ppro_1654: enolase [K01689; EC 4.2.1.11]
